Organism: Halogranum rubrum. Proteins placed by automatic annotation (unreviewed entries).

Member: GTP 3',8-cyclase (EC 4.1.99.22). Genes: moaA (SAMN04487950_1404, A0A1I4CXM4)
  GTP + AH2 + S-adenosyl-L-methionine = (8S)-3',8-cyclo-7,8-dihydroguanosine 5'-triphosphate + 5'-deoxyadenosine + L-methionine + A + H(+) [RHEA:49576]
Member: cyclic pyranopterin monophosphate synthase (EC 4.6.1.17). Genes: moaC (SAMN04487950_2807, A0A1I4FE45)
  (8S)-3',8-cyclo-7,8-dihydroguanosine 5'-triphosphate = cyclic pyranopterin phosphate + diphosphate [RHEA:49580]
Other members. Genes: SAMN04487950_1095 (A0A1I4CCG4), SAMN04487950_1096 (A0A1I4CE38)

Pathway: molybdopterin biosynthesis (cofactor biosynthesis) in Halogranum rubrum.
